Campylobacter sp. RM8835
========================

Carbohydrate-active enzymes of this genome, by CAZy family (locus or protein name [GenBank protein]).
Taxonomy ID: 1895633
Lineage: cellular organisms; Bacteria; Pseudomonadati; Campylobacterota; Epsilonproteobacteria; Campylobacterales; Campylobacteraceae; Campylobacter; unclassified Campylobacter
Glycoside Hydrolases (GH) in 6 proteins; GlycosylTransferases (GT) in 29 proteins; Carbohydrate Esterases (CE) in 1 proteins; Carbohydrate-Binding Modules (CBM) in 2 proteins

GH3
  CVIC8835_04875 [WWC42723.1]
GH23
  CVIC8835_03400 [WWC44117.1]
GH23+CBM50+CBM50
  CVIC8835_05505 [WWC42836.1]
GH24
  CVIC8835_02485 (fragment) [WWC43952.1]
GHnc
  CVIC8835_06640 [WWC43044.1]
  CVIC8835_07665 [WWC43244.1]
GT2
  CVIC8835_00530 [WWC43581.1]
  CVIC8835_00910 [WWC43649.1]
  CVIC8835_00535 [WWC43582.1]
  CVIC8835_00545 [WWC43584.1]
  CVIC8835_00915 (fragment) [WWC43650.1]
GT2+GT2
  CVIC8835_08790 [WWC43452.1]
GT4
  CVIC8835_07385 [WWC43190.1]
  CVIC8835_01080 [WWC43679.1]
  CVIC8835_00525 [WWC43580.1]
  CVIC8835_07375 [WWC43188.1]
  CVIC8835_00540 (fragment) [WWC43583.1]
  CVIC8835_00935 [WWC43654.1]
  CVIC8835_07395 (PglA) [WWC43192.1]
  CVIC8835_07380 [WWC43189.1]
  CVIC8835_00940 (fragment) [WWC44342.1]
  CVIC8835_08785 [WWC43451.1]
GT8
  CVIC8835_00520 [WWC43579.1]
GT9
  CVIC8835_01095 (WaaC) [WWC43682.1]
  CVIC8835_01085 [WWC43680.1]
  CVIC8835_01075 [WWC43678.1]
GT19
  CVIC8835_01270 (LpxB) [WWC43716.1]
GT28
  CVIC8835_04170 (MurG) [WWC44262.1]
GT30
  CVIC8835_04435 (WaaA) [WWC44313.1]
GT51
  CVIC8835_06045 [WWC42931.1]
GT66
  CVIC8835_07390 [WWC43191.1]
GT107+GT107
  CVIC8835_08290 [WWC43363.1]
GT119
  CVIC8835_04165 [WWC44261.1]
  CVIC8835_03175 [WWC44075.1]
GTnc
  CVIC8835_00920 [WWC43651.1]
CE11
  CVIC8835_07800 (LpxC) [WWC43270.1]
CBM47
  CVIC8835_00945 (fragment) [WWC43655.1]